Target: Selp
Organism: Mus musculus (translated from human by orthology)
Identifier: Q01102
Protein name: P-selectin

Regulation collected from pathway and interaction resources:
1. Selplg activates Selp [CellChatDB, CellPhoneDB, CellTalkDB, DIP, Fantom5, Guide2Pharma, HINT, HPMR, HPRD, ICELLNET, InnateDB, IntAct, KEGG, Lit-BM-17, Ramilowski2015, SIGNOR, SPIKE, STRING, Wang, connectomeDB2020, iTALK, scConnect; PMID 19118202, 9829984, 12393589, 10713099, 9128259, 9129046, 11081633, 26627825, 17064811, 23994464, 17145710]
2. Cd34 (Hematopoietic progenitor cell antigen CD34) acts on Selp [Baccin2019, CellChatDB, CellPhoneDB, CellTalkDB, Fantom5, ICELLNET, STRING, connectomeDB2020, iTALK; PMID 29296932, 18606703]
3. Gp1ba (Platelet glycoprotein Ib alpha chain) acts on Selp [Cellinker, HPRD, InnateDB; PMID 19286885, 10499919]
4. Cd24 (Signal transducer CD24) activates Selp [CellPhoneDB, CellTalkDB, Fantom5, HPMR, HPRD, ICELLNET, Ramilowski2015, Wang, connectomeDB2020, iTALK; PMID 9129046]
5. Gp1bb acts on Selp [Cellinker; PMID 19286885]
6. Gp5 acts on Selp [Cellinker; PMID 19286885]
7. Gp9 (Platelet glycoprotein IX) acts on Selp [Cellinker; PMID 19286885]
8. Podxl2 acts on Selp [CellPhoneDB, ICELLNET; PMID 18606703]
9. Serping1 (Plasma protease C1 inhibitor) acts on Selp [CellTalkDB, Cellinker, Fantom5, HPRD, ICELLNET, InnateDB, Ramilowski2015, connectomeDB2020, iTALK; PMID 14568956]
10. Vcan acts on Selp [CellTalkDB, Cellinker, Fantom5, HPRD, ICELLNET, InnateDB, Ramilowski2015, STRING, connectomeDB2020, iTALK; PMID 10950950]
11. Vwf acts on Selp [CellTalkDB, Fantom5, STRING, iTALK; PMID 16418330]
12. Signalling regulators without a cited paper, each inhibits Selp: Il4 [Wang]
13. Signalling regulators without a cited paper, each activates Selp: Nfkb1 [KEGG]
14. Nfkb1 (Nuclear factor NF-kappa-B p105 subunit) induces transcription of Selp [ExTRI, KEGG; PMID 7559449, 9488441]
15. Egr1 (Early growth response protein 1) induces transcription of Selp [ExTRI, NTNU.Curated, PAZAR, DoRothEA confidence D; PMID 16585567]
16. Foxf1 (Forkhead box protein F1) induces transcription of Selp [ExTRI, NTNU.Curated; PMID 9486531]
17. Foxp3 (Forkhead box protein P3) regulates transcription of Selp [HTRIdb; PMID 20554955]
18. Nfkb2 (Nuclear factor NF-kappa-B p100 subunit) induces transcription of Selp [ExTRI, RegNetwork, TRED, TRRUST, DoRothEA confidence A; PMID 7559449]
19. Rel induces transcription of Selp [ExTRI, NTNU.Curated; PMID 7559449]
20. Binding partners, no direction known: Numb [ELM, LMPID; PMID 19138666]; Selp [HINT, HPRD; PMID 11081633]; Snx17 [BioGRID, HINT, HPRD, InnateDB, Lit-BM-17; PMID 11237770, 23382219]